Organism: Paracoccus aestuariivivens. Proteins placed by automatic annotation (unreviewed entries).

Other members. Genes: GL286_09845 (A0A6L6J7V6)

Pathway: methylamine degradation (one-carbon metabolism) in Paracoccus aestuariivivens.
